A KEGG organism pathway
Organism: Elizabethkingia miricola (Prokaryotes > Bacteria > Bacteroidota > Elizabethkingia)
Derived from the reference map by orthology, which does not show that the pathway is active here.

## Reaction sequence 1
1. D-Glucose 1-phosphate => dTDP-glucose. dTTP + D-Glucose 1-phosphate <=> Diphosphate + dTDP-glucose (R02328, EC 2.7.7.24). Catalysed by glucose-1-phosphate thymidylyltransferase: rmlA (VO54_03352).
2. dTDP-glucose => dTDP-4-oxo-6-deoxy-D-glucose. dTDP-glucose <=> dTDP-4-oxo-6-deoxy-D-glucose + H2O (R06513, EC 4.2.1.46). Catalysed by dTDP-glucose 4,6-dehydratase: rfbB (VO54_03351).
3. dTDP-4-oxo-6-deoxy-D-glucose <=> dTDP-4-dehydro-beta-L-rhamnose (R06514, EC 5.1.3.13). Catalysed by dTDP-4-dehydrorhamnose 3,5-epimerase: rfbC (VO54_03350).
4. dTDP-4-dehydro-beta-L-rhamnose => dTDP-L-rhamnose. dTDP-L-rhamnose + NADP+ <=> dTDP-4-dehydro-beta-L-rhamnose + NADPH + H+ (R02777, EC 1.1.1.133). Catalysed by dTDP-4-dehydrorhamnose reductase: rmlD_1 (VO54_02403), rmlD_2 (VO54_02735).

## Further reactions
* D-Glucose 1-phosphate <=> D-Glucose 6-phosphate (R08639, EC 5.4.2.2). Catalysed by phosphoglucomutase: pgcA (VO54_00087).
* D-Glucose => D-Glucose 6-phosphate. ATP + D-Glucose <=> ADP + D-Glucose 6-phosphate (R00299, EC 2.7.1.2). Catalysed by glucokinase: glk (VO54_03777); glucokinase: glkA (VO54_02934).

## Compounds on the reference map, across all species
D-Glucose; D-Glucose 6-phosphate; D-Glucose 1-phosphate; myo-Inositol; Streptomycin; dTDP-4-dehydro-beta-L-rhamnose; 2,4,6/3,5-Pentahydroxycyclohexanone; dTDP-glucose; Streptidine 6-phosphate; Streptomycin 6-phosphate; 1-Amino-1-deoxy-scyllo-inositol; Dihydrostreptomycin 6-phosphate; 1-Amino-1-deoxy-scyllo-inositol 4-phosphate; 1-Guanidino-1-deoxy-scyllo-inositol 4-phosphate; 1D-1-Guanidino-3-amino-1,3-dideoxy-scyllo-inositol; dTDP-L-rhamnose; dTDP-L-dihydrostreptose; 1D-myo-Inositol 3-phosphate; 1-Guanidino-1-deoxy-scyllo-inositol; 1D-1-Guanidino-1-deoxy-3-dehydro-scyllo-inositol; O-(1->4)-alpha-L-Dihydrostreptosyl-streptidine 6-phosphate; NDP-N-methyl-L-glucosamine; N1-Amidinostreptamine 6-phosphate; dTDP-4-oxo-6-deoxy-D-glucose

This pathway is Streptomycin biosynthesis - Elizabethkingia miricola.
KEGG pathway elb00521
Class: Metabolism > Biosynthesis of other secondary metabolites

Streptomycin is an aminocyclitol-aminoglycoside antibiotic produced by Streptomyces griseus. Streptomycin consists of aminocyclitol (streptidine), 6-deoxyhexose (streptose), and N-methyl-L-glucosamine moieties, which are formed by independent biosynthetic pathways. All of the moieties are derived from D-glucose. The streptidine moiety is synthesized via myo-inositol, which is then oxidized at C-1 and transaminated to give scyllo-inosamine. After phosphorylation, the compound is transamidinated by arginine. The same procedure is repeated at the C-3 position. The streptose moiety is made from D-glucose via a dTDP-glucose pathway. The exact biosynthetic route for the N-methyl-L-glucosamine moiety is unknown, though the biosynthetic gene cluster have been proposed.

## Modules complete in this genome
* dTDP-L-Rha biosynthesis, Glc-1P => dTDP-L-Rha (M00793)

## Related pathways
* Polyketide sugar unit biosynthesis
